A/V-type ATP synthase in Aminithiophilus ramosus J.5.4.2-T.3.5.2

Genome GCF_018069705.1 (Synergistota); 7 of 8 orthologous groups present.

- NtpA, Archaeal/vacuolar-type H+-ATPase catalytic subunit A/Vma1 (COG1155; EC 7.1.2.2): KAR29_RS06635 (WP_274374809.1, 597 aa), KAR29_RS10235 (WP_274372893.1, 593 aa)
  ATP + H2O + 4 H(+)(in) = ADP + phosphate + 5 H(+)(out)
- NtpB, Archaeal/vacuolar-type H+-ATPase subunit B/Vma2 (COG1156; EC 7.1.2.2): KAR29_RS06640 (WP_274374810.1, 472 aa), KAR29_RS10230 (WP_274372892.1, 455 aa)
  ATP + H2O + 4 H(+)(in) = ADP + phosphate + 5 H(+)(out)
- NtpI, Archaeal/vacuolar-type H+-ATPase subunit I/STV1 (COG1269; EC 7.1.2.2): KAR29_RS06610 (WP_274374804.1, 666 aa), KAR29_RS10255 (WP_274372897.1, 657 aa)
  ATP + H2O + 4 H(+)(in) = ADP + phosphate + 5 H(+)(out)
- NtpE, Archaeal/vacuolar-type H+-ATPase subunit E/Vma4 (COG1390; EC 7.1.2.2): KAR29_RS06620 (WP_274374806.1, 193 aa), KAR29_RS10240 (WP_274372894.1, 204 aa)
  ATP + H2O + 4 H(+)(in) = ADP + phosphate + 5 H(+)(out)
- NtpD, Archaeal/vacuolar-type H+-ATPase subunit D/Vma8 (COG1394; EC 7.1.2.2): KAR29_RS06645 (WP_274374811.1, 208 aa), KAR29_RS10270 (WP_274372900.1, 205 aa)
  ATP + H2O + 4 H(+)(in) = ADP + phosphate + 5 H(+)(out)
- NtpF, Archaeal/vacuolar-type H+-ATPase subunit F/Vma7 (COG1436; EC 7.1.2.2): KAR29_RS06630 (WP_274374808.1, 112 aa), KAR29_RS10245 (WP_274372895.1, 101 aa)
  ATP + H2O + 4 H(+)(in) = ADP + phosphate + 5 H(+)(out)
- NtpC, Archaeal/vacuolar-type H+-ATPase subunit C/Vma6 (COG1527; EC 7.1.2.2): KAR29_RS06625 (WP_274374807.1, 337 aa), KAR29_RS10260 (WP_274372898.1, 362 aa)
  ATP + H2O + 4 H(+)(in) = ADP + phosphate + 5 H(+)(out)
Not found in this genome: NtpH (COG2811)
